Proline biosynthesis in Lacibacter sediminis S13-6-22

Genome GCF_014168535.1 (Bacteroidota); 1 of 4 orthologous groups present.

- ProC, Pyrroline-5-carboxylate reductase (COG0345; EC 1.5.1.2): H4075_RS14445 (WP_182801539.1, 264 aa)
Not found in this genome: ProB (COG0263), ProA (COG0014), OCDMu (COG2423)
